Bacterial secretion system - Veillonella dispar
KEGG pathway vdn03070
Organism: Veillonella dispar (Prokaryotes > Bacteria > other Bacillota > Veillonella)
Projected from a reference pathway through KEGG orthologs, so not all of it need apply to this organism.
Class: Environmental Information Processing > Membrane transport

Gram-negative bacteria secrete a wide range of proteins whose functions include biogenesis of organelles, such as pilli and flagella, nutrient acquisition, virulence, and efflux of drugs and other toxins. Six distinct secretion systems have been shown to mediate protein export through the inner and outer membranes of Gram-negative bacteria. These pathways are highly conserved throughout the Gram-negative bacterial species. In Gram-positive bacteria, secreted proteins are commonly translocated across the single membrane by the Sec pathway or the two-arginine (Tat) pathway.

## Genes
epsE (NCTC11831_00808): Type II traffic warden ATPase [K02454; EC 7.4.2.8]
secDF (NCTC11831_01344): preprotein translocase subunit SecD [K03072]
secF (NCTC11831_01343): preprotein translocase subunit SecF [K03074]
secG (NCTC11831_01628): Preprotein translocase subunit secE [K03073]
NCTC11831_00887: preprotein translocase subunit SecG [K03075]
secY (NCTC11831_01592): preprotein translocase subunit SecY [K03076]
yajC (NCTC11831_01346): preprotein translocase subunit YajC [K03210]
yidC (NCTC11831_02017): Oxa1Ec [K03217]
secA (NCTC11831_01151): preprotein translocase subunit SecA [K03070; EC 7.4.2.8]
ftsY (NCTC11831_01231): Cell division protein FtsY homolog [K03110]
ffh (NCTC11831_01365): Fifty-four homolog [K03106; EC 3.6.5.4]
tatAd (NCTC11831_01553): Sec-independent protein translocase protein TatAd [K03116]
tatC (NCTC11831_00622): Sec-independent protein translocase protein TatC [K03118]
